One subsystem of EMBL GEMs Desulforegula conservatrix Mb1Pa, a genome-scale metabolic model of Desulforegula conservatrix Mb1Pa: 3 reactions and 2 genes.
The model file names no subsystems; reactions are grouped by the subsystem or pathway that their identifiers have in BiGG, VMH, KEGG or MetaCyc, so a group may be only a fragment of its pathway.

reaction | equation | compartment | EC | gene rule | PMID
L-2,3,4,5-tetrahydrodipicolinate N2-acetyltransferase | Acetyl-CoA + H2O + 2,3,4,5-Tetrahydrodipicolinate => Coenzyme A + N-Acetyl-L-2-amino-6-oxopimelate | cytosol | 2.3.1.89 | WP_084156085.1 | -
E N-acetyl-L,L-diaminopimelate aminotransferase | L-Glutamate + N-Acetyl-L-2-amino-6-oxopimelate <=> 2-Oxoglutarate + N6-Acetyl-LL-2,6-diaminoheptanedioate | cytosol | 2.6.1.- | - | -
N-acetyl-L,L-diaminopimelate deacetylase | H2O + N6-Acetyl-LL-2,6-diaminoheptanedioate <=> LL-2,6-Diaminoheptanedioate + Acetate | cytosol | 3.5.1.47 | WP_027359133.1 | -

Genes: WP_027359133.1, WP_084156085.1

Subsystem: Lysine biosynthesis